Protein lipoylation via endogenous pathway in Sphingobacterium psychroaquaticum

Class: Protein modification. Proteins placed by automatic annotation (unreviewed entries).

Sub-pathway: protein N(6)-(lipoyl)lysine from octanoyl-[acyl-carrier-protein]
Step 1 of 2: lipoyl(octanoyl) transferase (EC 2.3.1.181). Genes: lipB (SAMN05660862_2903, A0A1X7KHV0)
  octanoyl-[ACP] + L-lysyl-[protein] = N(6)-octanoyl-L-lysyl-[protein] + holo-[ACP] + H(+) [RHEA:17665]
Step 2 of 2: lipoyl synthase (EC 2.8.1.8). Genes: lipA (SAMN05660862_3749, A0A1X7L8T8)
  [[Fe-S] cluster scaffold protein carrying a second [4Fe-4S](2+) cluster] + N(6)-octanoyl-L-lysyl-[protein] + 2 oxidized [2Fe-2S]-[ferredoxin] + 2 S-adenosyl-L-methionine + 4 H(+) = [[Fe-S] cluster scaffold protein] + N(6)-[(R)-dihydrolipoyl]-L-lysyl-[protein] + 4 Fe(3+) + 2 hydrogen sulfide + 2 5'-deoxyadenosine + 2 L-methionine + 2 reduced [2Fe-2S]-[ferredoxin] [RHEA:16585]
